Organism: Paenibacillus donghaensis. Proteins placed by automatic annotation (unreviewed entries).

Sub-pathway: CTP from cytidine
Step 1 of 3: uridine/cytidine kinase (EC 2.7.1.48). Genes: udk (B9T62_33350, A0A2Z2KTK9)
  cytidine + ATP = CMP + ADP + H(+) [RHEA:24674]
  uridine + ATP = UMP + ADP + H(+) [RHEA:16825]

Pathway: CTP biosynthesis via salvage pathway (pyrimidine metabolism) in Paenibacillus donghaensis.
